S-adenosylmethioninamine biosynthesis in Ictalurus punctatus

Class: Amine and polyamine biosynthesis. Proteins placed by automatic annotation (unreviewed entries).

Sub-pathway: S-adenosylmethioninamine from S-adenosyl-L-methionine
Step 1 of 1: adenosylmethionine decarboxylase (EC 4.1.1.50). Genes: amd1 (W5UT52)
  S-adenosyl-L-methionine + H(+) = S-adenosyl 3-(methylsulfanyl)propylamine + CO2 [RHEA:15981]

Not placed at a step:
Other members. Genes: amd1 (A0A2D0PIZ9)
